Organism: Chondrus crispus
Source: MapMan bin assignment (Mercator4 X4, Ensembl Plants 39)

Component (2):
- CHC_T00002025001 (hypothetical protein)
- CHC_T00000022001 (hypothetical protein)

MapMan bin: Chromatin organisation > histone modifications > histone deacetylation > HD1 histone deacetylase family > HDA9-PWR deacetylation complex
Identifier: 12.3.2.1.4
Parent bin: Chromatin organisation > histone modifications > histone deacetylation > HD1 histone deacetylase family
Child terms with annotated genes: Chromatin organisation > histone modifications > histone deacetylation > HD1 histone deacetylase family > HDA9-PWR deacetylation complex > PWR component (2)
